MapMan bin: Photosynthesis > photophosphorylation > photosystem II > photosynthetic acclimation > non-photochemical quenching (NPQ) > qH-type antenna quenching > regulatory protein (LCNP)
Species: Marchantia polymorpha
Database: MapMan bin assignment (MapMan store resource 538)
Identifier: 1.1.1.5.3.2.1
Parent bin: Photosynthesis > photophosphorylation > photosystem II > photosynthetic acclimation > non-photochemical quenching (NPQ) > qH-type antenna quenching

Genes assigned to this bin (1):
- mapoly0115s0028
